Phosphatidylinositol signaling system - Pungitius pungitius (ninespine stickleback)
KEGG pathway ppug04070
Organism: Pungitius pungitius (ninespine stickleback) (Eukaryotes > Animals > Fishes > other Teleostei)
Genes are placed on KEGG's reference pathway by orthology. The organism may not use every step.
Class: Environmental Information Processing > Signal transduction

Reactions
1D-myo-Inositol 3-phosphate => myo-Inositol. 1D-myo-Inositol 3-phosphate + H2O <=> myo-Inositol + Orthophosphate (R01187, EC 3.1.3.25). Catalysed by myo-inositol-1(or 4)-monophosphatase: 119198457, 119198458, impa1 (119209104).
myo-Inositol + CDP-diacylglycerol => 1-Phosphatidyl-D-myo-inositol. CDP-diacylglycerol + myo-Inositol <=> CMP + 1-Phosphatidyl-D-myo-inositol (R01802, EC 2.7.8.11). Catalysed by CDP-diacylglycerol--inositol 3-phosphatidyltransferase: cdipt (119220528).
1-Phosphatidyl-D-myo-inositol => 1,2-Diacyl-sn-glycerol + Inositol 1-phosphate. 1-Phosphatidyl-D-myo-inositol + H2O <=> Inositol 1-phosphate + 1,2-Diacyl-sn-glycerol (R03332, EC 3.1.4.11). Catalysed by phosphatidylinositol phospholipase C, gamma-1: 119216496, plcg1 (119223301); phosphatidylinositol phospholipase C, delta: plcd1a (119198727), 119209064, plcd4a (119209545), 119213036, 119220489, plcd4b (119228516); phosphatidylinositol phospholipase C, beta: 119194530, plcb1l (119194531), plcb1 (119214401), plcb3 (119222111), plcb2 (119227921); phosphatidylinositol phospholipase C, gamma-2: plcg2 (119196016); phosphatidylinositol phospholipase C, epsilon: plce1 (119212734); phosphatidylinositol phospholipase C, zeta: 119196180.
Inositol 1-phosphate => myo-Inositol. Inositol 1-phosphate + H2O <=> myo-Inositol + Orthophosphate (R01185, EC 3.1.3.25). Catalysed by myo-inositol-1(or 4)-monophosphatase: 119198457, 119198458, impa1.
1,2-Diacyl-sn-glycerol => Phosphatidate. ATP + 1,2-Diacyl-sn-glycerol <=> ADP + Phosphatidate (R02240, EC 2.7.1.107). Catalysed by diacylglycerol kinase (ATP): dgkab (119193940), dgkzb (119196036), 119197117, dgkb (119197992), 119210896, dgki (119211232), dgke (119218179), 119219033, dgkaa (119222668), si:dkey-172j4.3 (119222873), dgkh (119228522), dgkg (119228786).
Phosphatidate => CDP-diacylglycerol. CTP + Phosphatidate <=> Diphosphate + CDP-diacylglycerol (R01799, EC 2.7.7.41). Catalysed by phosphatidate cytidylyltransferase: cds2 (119224767), cds1 (119224849).
1-Phosphatidyl-D-myo-inositol => 1-Phosphatidyl-1D-myo-inositol 4-phosphate. ATP + 1-Phosphatidyl-D-myo-inositol <=> ADP + 1-Phosphatidyl-1D-myo-inositol 4-phosphate (R03361, EC 2.7.1.67). Catalysed by phosphatidylinositol 4-kinase A: pi4kab (119224457), pi4kaa (119226352); phosphatidylinositol 4-kinase type 2: pi4k2a (119217424), pi4k2b (119217725); phosphatidylinositol 4-kinase B: pi4kb (119197969), 119218932.
1-Phosphatidyl-1D-myo-inositol 4-phosphate => 1-Phosphatidyl-D-myo-inositol 4,5-bisphosphate. ATP + 1-Phosphatidyl-1D-myo-inositol 4-phosphate <=> ADP + 1-Phosphatidyl-D-myo-inositol 4,5-bisphosphate (R03469, EC 2.7.1.68). Catalysed by 1-phosphatidylinositol-4-phosphate 5-kinase: 119197105, 119209634, pip5k1ca (119216981), 119218767, pip5k1bb (119224521), pip5k1ba (119227103).
1-Phosphatidyl-D-myo-inositol 4,5-bisphosphate => D-myo-Inositol 1,4,5-trisphosphate + 1,2-Diacyl-sn-glycerol. 1-Phosphatidyl-D-myo-inositol 4,5-bisphosphate + H2O <=> D-myo-Inositol 1,4,5-trisphosphate + 1,2-Diacyl-sn-glycerol (R03435, EC 3.1.4.11). Catalysed by phosphatidylinositol phospholipase C, gamma-1: 119216496, plcg1; phosphatidylinositol phospholipase C, delta: plcd1a, 119209064, plcd4a, 119213036, 119220489, plcd4b; phosphatidylinositol phospholipase C, beta: 119194530, plcb1l, plcb1, plcb3, plcb2; phosphatidylinositol phospholipase C, gamma-2: plcg2; phosphatidylinositol phospholipase C, epsilon: plce1; phosphatidylinositol phospholipase C, zeta: 119196180.
D-myo-Inositol 1,4,5-trisphosphate => 1D-myo-Inositol 1,4-bisphosphate. D-myo-Inositol 1,4,5-trisphosphate + H2O <=> 1D-myo-Inositol 1,4-bisphosphate + Orthophosphate (R03394, EC 3.1.3.56). Catalysed by inositol polyphosphate 5-phosphatase INPP5A: inpp5a (119213835), inpp5l (119224577).
1D-myo-Inositol 1,4-bisphosphate => myo-Inositol 4-phosphate. 1D-myo-Inositol 1,3,4-trisphosphate + H2O <=> D-myo-Inositol 3,4-bisphosphate + Orthophosphate (R03427, EC 3.1.3.57). Catalysed by inositol polyphosphate 1-phosphatase: inpp1 (119193950).
myo-Inositol 4-phosphate => myo-Inositol. myo-Inositol 4-phosphate + H2O <=> myo-Inositol + Orthophosphate (R01186, EC 3.1.3.25). Catalysed by myo-inositol-1(or 4)-monophosphatase: 119198457, 119198458, impa1.
D-myo-Inositol 1,4,5-trisphosphate => 1D-myo-Inositol 1,3,4,5-tetrakisphosphate. ATP + D-myo-Inositol 1,4,5-trisphosphate <=> ADP + 1D-myo-Inositol 1,3,4,5-tetrakisphosphate (R03433, EC 2.7.1.127). Catalysed by 1D-myo-inositol-triphosphate 3-kinase: itpkb (119195151), itpkca (119215569), itpkcb (119217140), itpka (119227944).
1D-myo-Inositol 1,3,4,5-tetrakisphosphate => 1D-myo-Inositol 1,3,4-trisphosphate. 1D-myo-Inositol 1,3,4,5-tetrakisphosphate + H2O <=> 1D-myo-Inositol 1,3,4-trisphosphate + Orthophosphate (R03430, EC 3.1.3.56). Catalysed by inositol polyphosphate 5-phosphatase INPP5A: inpp5a, inpp5l.
1D-myo-Inositol 1,3,4-trisphosphate => D-myo-Inositol 3,4-bisphosphate. 1D-myo-Inositol 1,4-bisphosphate + H2O <=> myo-Inositol 4-phosphate + Orthophosphate (R03393, EC 3.1.3.57). Catalysed by inositol polyphosphate 1-phosphatase: inpp1.
1D-myo-Inositol 1,3,4-trisphosphate => 1D-myo-Inositol 1,3,4,6-tetrakisphosphate. ATP + 1D-myo-Inositol 1,3,4-trisphosphate <=> ADP + 1D-myo-Inositol 1,3,4,6-tetrakisphosphate (R03429, EC 2.7.1.159). Catalysed by inositol-1,3,4-trisphosphate 5/6-kinase / inositol-tetrakisphosphate 1-kinase: 119216237, itpk1b (119227175).
1D-myo-Inositol 1,3,4,6-tetrakisphosphate => 1D-myo-Inositol 1,3,4,5,6-pentakisphosphate. ATP + 1D-myo-Inositol 1,3,4,6-tetrakisphosphate <=> ADP + 1D-myo-Inositol 1,3,4,5,6-pentakisphosphate (R03478, EC 2.7.1.140). Catalysed by inositol-polyphosphate multikinase: ipmkb (119212786).
1D-myo-Inositol 1,3,4,5,6-pentakisphosphate => Phytic acid. Phytic acid + ADP <=> 1D-myo-Inositol 1,3,4,5,6-pentakisphosphate + ATP (R05202, EC 2.7.1.158). Catalysed by inositol-pentakisphosphate 2-kinase: ippk (119229705).
Phytic acid => 1-Diphosinositol pentakisphosphate. ATP + Phytic acid <=> ADP + 1-Diphosinositol pentakisphosphate (R05799, EC 2.7.4.24). Catalysed by inositol-hexakisphosphate/diphosphoinositol-pentakisphosphate 1-kinase: ppip5k1b (119196169), ppip5k1a (119228827).
1-Diphosinositol pentakisphosphate => 1D-myo-Inositol 1,5-bis(diphosphate) 2,3,4,6-tetrakisphosphate. ATP + 1-Diphosinositol pentakisphosphate <=> ADP + 1D-myo-Inositol 1,5-bis(diphosphate) 2,3,4,6-tetrakisphosphate (R10548, EC 2.7.4.21). Catalysed by inositol-hexakisphosphate 5-kinase: 119194071, ip6k1 (119229602), 119230007.
Phytic acid => 5-PP-InsP5. ATP + Phytic acid <=> ADP + 5-PP-InsP5 (R09087, EC 2.7.4.21). Catalysed by inositol-hexakisphosphate 5-kinase: 119194071, ip6k1, 119230007.
5-PP-InsP5 => 1D-myo-Inositol 1,5-bis(diphosphate) 2,3,4,6-tetrakisphosphate. ATP + 5-PP-InsP5 <=> ADP + 1D-myo-Inositol 1,5-bis(diphosphate) 2,3,4,6-tetrakisphosphate (R08964, EC 2.7.4.24). Catalysed by inositol-hexakisphosphate/diphosphoinositol-pentakisphosphate 1-kinase: ppip5k1b, ppip5k1a.
1D-myo-Inositol 1,3,4-trisphosphate => D-myo-Inositol 1,3-bisphosphate. 1D-myo-Inositol 1,3,4-trisphosphate + H2O <=> D-myo-Inositol 1,3-bisphosphate + Orthophosphate (R10950, EC 3.1.3.66). Catalysed by inositol polyphosphate-4-phosphatase: inpp4b (119218445), 119219745, inpp4aa (119228978).
D-myo-Inositol 1,3-bisphosphate => Inositol 1-phosphate. D-myo-Inositol 1,3-bisphosphate + H2O <=> Inositol 1-phosphate + Orthophosphate (R03330, EC 3.1.3.64). Catalysed by myotubularin: mtm1 (119222464).
1D-myo-Inositol 1,3,4,5-tetrakisphosphate => 1D-myo-Inositol 1,3,4,5,6-pentakisphosphate. ATP + 1D-myo-Inositol 1,3,4,5-tetrakisphosphate <=> ADP + 1D-myo-Inositol 1,3,4,5,6-pentakisphosphate (R10953, EC 2.7.1.151). Catalysed by inositol-polyphosphate multikinase: ipmkb.
D-myo-Inositol 1,4,5-trisphosphate => 1D-myo-Inositol 1,4,5,6-tetrakisphosphate. ATP + D-myo-Inositol 1,4,5-trisphosphate <=> ADP + 1D-myo-Inositol 1,4,5,6-tetrakisphosphate (R05800, EC 2.7.1.151). Catalysed by inositol-polyphosphate multikinase: ipmkb.
1D-myo-Inositol 1,4,5,6-tetrakisphosphate => 1D-myo-Inositol 1,3,4,5,6-pentakisphosphate. ATP + 1D-myo-Inositol 1,4,5,6-tetrakisphosphate <=> ADP + 1D-myo-Inositol 1,3,4,5,6-pentakisphosphate (R05801, EC 2.7.1.151). Catalysed by inositol-polyphosphate multikinase: ipmkb.
1-Phosphatidyl-D-myo-inositol 4,5-bisphosphate => 1-Phosphatidyl-1D-myo-inositol 4-phosphate. 1-Phosphatidyl-D-myo-inositol 4,5-bisphosphate + H2O <=> 1-Phosphatidyl-1D-myo-inositol 4-phosphate + Orthophosphate (R04404, EC 3.1.3.36). Catalysed by inositol polyphosphate 5-phosphatase INPP5B/F: inpp5b (119197346), ocrl (119210409); inositol polyphosphate 5-phosphatase INPP5E: inpp5e (119225382); synaptojanin: synj1 (119215059).
1-Phosphatidyl-1D-myo-inositol 4-phosphate => 1-Phosphatidyl-1D-myo-inositol 3,4-bisphosphate. ATP + 1-Phosphatidyl-1D-myo-inositol 4-phosphate <=> ADP + 1-Phosphatidyl-1D-myo-inositol 3,4-bisphosphate (R05795, EC 2.7.1.154). Catalysed by phosphatidylinositol-4-phosphate 3-kinase: pik3c2a (119195503), pik3c2g (119196721), pik3c2b (119229781); phosphoinositide-3-kinase regulatory subunit alpha/beta/delta: pik3r2 (119209332), 119209420, 119216917, pik3r3b (119216976), 119224672, pik3r1 (119226302).
1-Phosphatidyl-1D-myo-inositol 3,4-bisphosphate => 1-Phosphatidyl-1D-myo-inositol 3-phosphate. D-myo-Inositol 3,4-bisphosphate + H2O <=> 1D-myo-Inositol 3-phosphate + Orthophosphate (R04372, EC 3.1.3.66). Catalysed by inositol polyphosphate-4-phosphatase: inpp4b, 119219745, inpp4aa.
1-Phosphatidyl-1D-myo-inositol 3-phosphate => 1-Phosphatidyl-D-myo-inositol. 1-Phosphatidyl-1D-myo-inositol 3-phosphate + H2O <=> 1-Phosphatidyl-D-myo-inositol + Orthophosphate (R03363, EC 3.1.3.64, 3.1.3.67). Catalysed by myotubularin: mtm1; phosphatidylinositol-3,4,5-trisphosphate 3-phosphatase and dual-specificity protein phosphatase PTEN: ptenb (119212840), 119214113.
1-Phosphatidyl-D-myo-inositol => 1-Phosphatidyl-1D-myo-inositol 3-phosphate. ATP + 1-Phosphatidyl-D-myo-inositol <=> ADP + 1-Phosphatidyl-1D-myo-inositol 3-phosphate (R03362, EC 2.7.1.137, 2.7.1.154). Catalysed by phosphatidylinositol 3-kinase: pik3c3 (119223355); phosphatidylinositol-4-phosphate 3-kinase: pik3c2a, pik3c2g, pik3c2b; phosphoinositide-3-kinase regulatory subunit alpha/beta/delta: pik3r2, 119209420, 119216917, pik3r3b, 119224672, pik3r1.
1-Phosphatidyl-1D-myo-inositol 3-phosphate => 1-Phosphatidyl-1D-myo-inositol 3,5-bisphosphate. ATP + 1-Phosphatidyl-1D-myo-inositol 3-phosphate <=> ADP + 1-Phosphatidyl-1D-myo-inositol 3,5-bisphosphate (R05802, EC 2.7.1.150). Catalysed by 1-phosphatidylinositol-3-phosphate 5-kinase: pikfyve (119228408).
1-Phosphatidyl-1D-myo-inositol 3,5-bisphosphate => 1-Phosphatidyl-1D-myo-inositol 5-phosphate. 1-Phosphatidyl-1D-myo-inositol 3,5-bisphosphate + H2O <=> 1-Phosphatidyl-1D-myo-inositol 5-phosphate + Orthophosphate (R10928, EC 3.1.3.95). Catalysed by myotubularin: mtm1; myotubularin-related protein 1/2: mtmr2 (119215371), mtmr1a (119222463); myotubularin-related protein 3/4: mtmr4 (119215062), mtmr3 (119225529); myotubularin-related protein 6/7/8: mtmr6 (119198874), mtmr7a (119211256), mtmr7b (119217675); myotubularin-related protein 14: mtmr14 (119230140).
1-Phosphatidyl-1D-myo-inositol 5-phosphate => 1-Phosphatidyl-D-myo-inositol 4,5-bisphosphate. ATP + 1-Phosphatidyl-1D-myo-inositol 5-phosphate <=> ADP + 1-Phosphatidyl-D-myo-inositol 4,5-bisphosphate (R05803, EC 2.7.1.149). Catalysed by 1-phosphatidylinositol-5-phosphate 4-kinase: pip4k2aa (119198356), 119218646, pip4k2ca (119222436), 119229977.
1-Phosphatidyl-D-myo-inositol 4,5-bisphosphate => Phosphatidylinositol-3,4,5-trisphosphate. ATP + 1-Phosphatidyl-D-myo-inositol 4,5-bisphosphate <=> ADP + Phosphatidylinositol-3,4,5-trisphosphate (R04545, EC 2.7.1.153). Catalysed by phosphatidylinositol-4,5-bisphosphate 3-kinase catalytic subunit alpha/beta/delta: 119209321, pik3cb (119213100), 119217096, 119222704, pik3cd (119223188); phosphoinositide-3-kinase regulatory subunit alpha/beta/delta: pik3r2, 119209420, 119216917, pik3r3b, 119224672, pik3r1.
Phosphatidylinositol-3,4,5-trisphosphate => 1-Phosphatidyl-D-myo-inositol 4,5-bisphosphate. Phosphatidylinositol-3,4,5-trisphosphate + H2O <=> 1-Phosphatidyl-D-myo-inositol 4,5-bisphosphate + Orthophosphate (R04513, EC 3.1.3.67). Catalysed by phosphatidylinositol-3,4,5-trisphosphate 3-phosphatase and dual-specificity protein phosphatase PTEN: ptenb, 119214113.
1-Phosphatidyl-D-myo-inositol 4,5-bisphosphate => 1-Phosphatidyl-1D-myo-inositol 5-phosphate. 1-Phosphatidyl-D-myo-inositol 4,5-bisphosphate + H2O <=> 1-Phosphatidyl-1D-myo-inositol 5-phosphate + Orthophosphate (R08981, EC 3.1.3.78). Catalysed by phosphatidylinositol-4,5-bisphosphate 4-phosphatase: pip4p1a (119207320), pip4p2 (119219199), 119223022.
Phosphatidylinositol-3,4,5-trisphosphate => 1-Phosphatidyl-1D-myo-inositol 3,4-bisphosphate. Phosphatidylinositol-3,4,5-trisphosphate + H2O <=> 1-Phosphatidyl-1D-myo-inositol 3,4-bisphosphate + Orthophosphate (R09827, EC 3.1.3.36, 3.1.3.86). Catalysed by inositol polyphosphate 5-phosphatase INPP5B/F: inpp5b, ocrl; phosphatidylinositol-3,4,5-trisphosphate 5-phosphatase 1: inpp5d (119217019); phosphatidylinositol-3,4,5-trisphosphate 5-phosphatase 2: inppl1b (119210463), inppl1a (119214056); inositol polyphosphate 5-phosphatase INPP5E: inpp5e; synaptojanin: synj1.
1-Phosphatidyl-1D-myo-inositol 3,4-bisphosphate => 1-Phosphatidyl-1D-myo-inositol 4-phosphate. 1-Phosphatidyl-1D-myo-inositol 3,4-bisphosphate + H2O <=> 1-Phosphatidyl-1D-myo-inositol 4-phosphate + Orthophosphate (R06875, EC 3.1.3.64). Catalysed by myotubularin: mtm1.
1-Phosphatidyl-1D-myo-inositol 4-phosphate => 1,2-Diacyl-sn-glycerol + 1D-myo-Inositol 1,4-bisphosphate. 1-Phosphatidyl-1D-myo-inositol 4-phosphate + H2O <=> 1D-myo-Inositol 1,4-bisphosphate + 1,2-Diacyl-sn-glycerol (R10952, EC 3.1.4.11). Catalysed by phosphatidylinositol phospholipase C, gamma-1: 119216496, plcg1; phosphatidylinositol phospholipase C, delta: plcd1a, 119209064, plcd4a, 119213036, 119220489, plcd4b; phosphatidylinositol phospholipase C, beta: 119194530, plcb1l, plcb1, plcb3, plcb2; phosphatidylinositol phospholipase C, gamma-2: plcg2; phosphatidylinositol phospholipase C, epsilon: plce1; phosphatidylinositol phospholipase C, zeta: 119196180.
1-Phosphatidyl-1D-myo-inositol 4-phosphate => 1-Phosphatidyl-D-myo-inositol. 1-Phosphatidyl-1D-myo-inositol 4-phosphate + H2O <=> 1-Phosphatidyl-D-myo-inositol + Orthophosphate (R11680, EC 3.1.3.-). Catalysed by phosphatidylinositol 4-phosphatase: sacm1lb (119197679), sacm1la (119218766); phosphatidylinositol 4-phosphatase: inpp5f (119213849).
1-Phosphatidyl-D-myo-inositol => 1-Phosphatidyl-1D-myo-inositol 5-phosphate. ATP + 1-Phosphatidyl-D-myo-inositol <=> ADP + 1-Phosphatidyl-1D-myo-inositol 5-phosphate (R10951, EC 2.7.1.150). Catalysed by 1-phosphatidylinositol-3-phosphate 5-kinase: pikfyve.

Other genes on the map
119194315: inositol 1,4,5-triphosphate receptor type 1 [K04958]
119194812: calmodulin [K02183]
itpr2 (119196688): inositol 1,4,5-trisphosphate receptor type 2 isoform X1 [K04959]
calml4b (119196715): calmodulin-like protein 4 [K02183]
prkcg (119198242): protein kinase C gamma type [K19663; EC 2.7.11.13]
bpnt2 (119209283): inositol monophosphatase 3 [K15759; EC 3.1.3.7]
calm3a (119212017): calmodulin 3a (phosphorylase kinase, delta) [K02183]
calm2a (119214039): calmodulin 2a (phosphorylase kinase, delta) [K02183]
119217370: classical protein kinase C beta type [K19662; EC 2.7.11.13]
prkcaa (119218609): protein kinase C, alpha, a isoform X1 [K02677; EC 2.7.11.13]
prkcab (119220222): protein kinase C alpha type isoform X1 [K02677; EC 2.7.11.13]
itpr3 (119222835): inositol 1,4,5-trisphosphate receptor type 3 isoform X3 [K04960]
calm1a (119227178): calmodulin-1a [K02183]
calml4a (119229258): calmodulin-like protein 4a [K02183]
itpr1b (119229493): inositol 1,4,5-trisphosphate receptor type 1 isoform X1 [K04958]

Compounds on the reference map, across all species
Calcium cation; myo-Inositol; CDP-diacylglycerol; Phosphatidate; 1,2-Diacyl-sn-glycerol; Inositol 1-phosphate; 1-Phosphatidyl-D-myo-inositol; Phytic acid; 1D-myo-Inositol 1,4-bisphosphate; 1D-myo-Inositol 1,3,4-trisphosphate; D-myo-Inositol 1,4,5-trisphosphate; 1D-myo-Inositol 1,3,4,5-tetrakisphosphate; 1-Phosphatidyl-1D-myo-inositol 4-phosphate; 1D-myo-Inositol 1,3,4,5,6-pentakisphosphate; myo-Inositol 4-phosphate; 1D-myo-Inositol 3-phosphate; D-myo-Inositol 1,3-bisphosphate; D-myo-Inositol 3,4-bisphosphate; 1D-myo-Inositol 1,3,4,6-tetrakisphosphate; 1-Phosphatidyl-1D-myo-inositol 3-phosphate; 1-Phosphatidyl-D-myo-inositol 4,5-bisphosphate; Phosphatidylinositol-3,4,5-trisphosphate; 1-Diphosinositol pentakisphosphate; 5-PP-InsP5; 1-Phosphatidyl-1D-myo-inositol 3,4-bisphosphate; 1D-myo-Inositol 1,4,5,6-tetrakisphosphate; 1-Phosphatidyl-1D-myo-inositol 3,5-bisphosphate; 1-Phosphatidyl-1D-myo-inositol 5-phosphate; 1D-myo-Inositol 1,5-bis(diphosphate) 2,3,4,6-tetrakisphosphate

Related pathways
Calcium signaling pathway; Endocytosis; Focal adhesion
